A KEGG organism pathway
Organism: Tetranychus urticae (two-spotted spider mite) (Eukaryotes > Animals > other Arthropods > Chelicerates)
Genes are placed on KEGG's reference pathway by orthology. The organism may not use every step.

Reactions
  Succinate + Quinone => Fumarate + Hydroquinone. Quinone + Succinate <=> Hydroquinone + Fumarate (R02164, EC 1.3.5.1). Catalysed by succinate dehydrogenase (ubiquinone) flavoprotein subunit: SdhA (107362728); succinate dehydrogenase (ubiquinone) iron-sulfur subunit: 107366097; succinate dehydrogenase (ubiquinone) cytochrome b560 subunit: 107369074; succinate dehydrogenase (ubiquinone) membrane anchor subunit: SdhD (107366938).
  Ubiquinone + NADH + H+ => Ubiquinol + NAD+. Ubiquinone + NADH + H+ + 4 H+ <=> Ubiquinol + NAD+ + 4 H+ (R11945, EC 7.1.1.2). Catalysed by NADH-ubiquinone oxidoreductase chain 1: ND1 (6164207); NADH-ubiquinone oxidoreductase chain 2: ND2 (6164214); NADH-ubiquinone oxidoreductase chain 3: ND3 (6164205); NADH-ubiquinone oxidoreductase chain 4: ND4 (6164213); NADH-ubiquinone oxidoreductase chain 4L: ND4L (6164215); NADH-ubiquinone oxidoreductase chain 5: ND5 (6164217); NADH-ubiquinone oxidoreductase chain 6: ND6 (6164206); NADH dehydrogenase (ubiquinone) Fe-S protein 1: 107370838, ND-75 (107370431); NADH dehydrogenase (ubiquinone) Fe-S protein 2: ND-49 (107364096); NADH dehydrogenase (ubiquinone) Fe-S protein 3: ND-30 (107362340); NADH dehydrogenase (ubiquinone) Fe-S protein 7: 107361732; NADH dehydrogenase (ubiquinone) Fe-S protein 8: ND-23 (107371335); NADH dehydrogenase (ubiquinone) flavoprotein 1: ND-51 (107359100), 107367469; NADH dehydrogenase (ubiquinone) flavoprotein 2: ND-24 (107361861).
  Ubiquinone + Succinate <=> Ubiquinol + Fumarate (R13223, EC 1.3.5.1). Catalysed by succinate dehydrogenase (ubiquinone) flavoprotein subunit: SdhA; succinate dehydrogenase (ubiquinone) iron-sulfur subunit: 107366097.

Other genes on the map
  ND-18 (107359415): NADH dehydrogenase [ubiquinone] iron-sulfur protein 4, mitochondrial [K03937]
  107370734: NADH dehydrogenase [ubiquinone] iron-sulfur protein 4, mitochondrial-like [K03937]
  ND-15 (107369370): uncharacterized protein LOC107369370 [K03938]
  ND-13A (107361907): NADH dehydrogenase [ubiquinone] iron-sulfur protein 6, mitochondrial [K03939]
  ND-MLRQ (107369009): cytochrome c oxidase subunit NDUFA4-like [K03948]
  ND-13B (107360042): NADH dehydrogenase [ubiquinone] 1 alpha subcomplex subunit 5 [K03949]
  ND-B14 (107365453): NADH dehydrogenase [ubiquinone] 1 alpha subcomplex subunit 6 [K03950]
  ND-19 (107369018): NADH dehydrogenase [ubiquinone] 1 alpha subcomplex subunit 8 [K03952]
  ND-39 (107372005): NADH dehydrogenase [ubiquinone] 1 alpha subcomplex subunit 9, mitochondrial [K03953]
  ND-42 (107371789): NADH dehydrogenase [ubiquinone] 1 alpha subcomplex subunit 10, mitochondrial [K03954]
  ND-ACP (107366750): uncharacterized protein LOC107366750 isoform X1 [K03955]
  107360676: probable NADH dehydrogenase [ubiquinone] 1 alpha subcomplex subunit 12 isoform X1 [K11352]
  107367149: NADH dehydrogenase [ubiquinone] 1 alpha subcomplex subunit 13 [K11353]
  107367169: NADH dehydrogenase [ubiquinone] 1 alpha subcomplex subunit 13 [K11353]
  107362668: uncharacterized protein LOC107362668 [K03958]
  ND-B12 (107366900): NADH dehydrogenase [ubiquinone] 1 beta subcomplex subunit 3 [K03959]
  ND-SGDH (107369842): NADH dehydrogenase [ubiquinone] 1 beta subcomplex subunit 5, mitochondrial [K03961]
  ND-B17 (107367287): uncharacterized protein LOC107367287 [K03962]
  ND-B18 (112539979): NADH dehydrogenase [ubiquinone] 1 beta subcomplex subunit 7-like [K03963]
  ND-ASHI (107362379): NADH dehydrogenase [ubiquinone] 1 beta subcomplex subunit 8, mitochondrial [K03964]
  ND-B22 (107364987): NADH dehydrogenase [ubiquinone] 1 beta subcomplex subunit 9 [K03965]
  ND-PDSW (107369980): NADH dehydrogenase [ubiquinone] 1 beta subcomplex subunit 10 [K03966]
  NP15.6 (107371459): uncharacterized protein LOC107371459 [K11351]
  107363512: uncharacterized protein LOC107363512 isoform X1 [K03968]
  RFeSP (107365294): cytochrome b-c1 complex subunit Rieske, mitochondrial [K00411; EC 7.1.1.8]
  CYTB (6164212): cytochrome b [K00412]
  107359470: cytochrome c1-2, heme protein, mitochondrial [K00413]
  UQCR-C2 (107366259): cytochrome b-c1 complex subunit 2, mitochondrial [K00415]
  107362136: cytochrome b-c1 complex subunit 7 [K00417]
  Cox10 (107372283): protoheme IX farnesyltransferase, mitochondrial [K02257; EC 2.5.1.141]
  COX3 (6164210): cytochrome c oxidase subunit III [K02262]
  COX1 (6164211): cytochrome c oxidase subunit I [K02256; EC 7.1.1.9]
  COX2 (6164216): cytochrome c oxidase subunit II [K02261]
  107366201: cytochrome c oxidase subunit 4 isoform 1, mitochondrial [K02263]
  107366202: cytochrome c oxidase subunit 4 isoform 2, mitochondrial [K02263]
  COX5A (107362221): cytochrome c oxidase subunit 5A, mitochondrial [K02264]
  107370041: cytochrome c oxidase subunit 5B, mitochondrial [K02265]
  107368531: uncharacterized protein LOC107368531 [K02266]
  COX6B (107365011): cytochrome c oxidase subunit 6B1-like [K02267]
  Cox11 (107369894): cytochrome c oxidase assembly protein COX11, mitochondrial [K02258]
  107367753: cytochrome c oxidase assembly protein COX15 homolog [K02259; EC 1.17.99.9]
  107363112: cytochrome c [K08738]
  blw (107362434): ATP synthase subunit alpha, mitochondrial [K02132]
  107369928: ATP synthase subunit beta, mitochondrial-like [K02133; EC 7.1.2.2]
  ATPsynbeta (107370315): ATP synthase subunit beta, mitochondrial [K02133; EC 7.1.2.2]
  ATPsyngamma (107361106): ATP synthase subunit gamma, mitochondrial [K02136]
  ATPsyndelta (107364111): ATP synthase subunit delta, mitochondrial [K02134]
  ATPsynO (107371114): ATP synthase subunit O, mitochondrial [K02137]
  ATP6 (6164208): ATP synthase F0 subunit 6 [K02126]
  107370289: ATP synthase subunit b, mitochondrial [K02127]
  ATPsynB (107370604): ATP synthase subunit b, mitochondrial [K02127]
  107361185: ATP synthase lipid-binding protein, mitochondrial [K02128]
  107361186: ATP synthase lipid-binding protein, mitochondrial-like [K02128]
  ATPsynD (107365348): ATP synthase subunit d, mitochondrial [K02138]
  ATPsynE (107369365): uncharacterized protein LOC107369365 [K02129]
  ATPsynF (107364423): putative ATP synthase subunit f, mitochondrial [K02130]
  107360883: ATP synthase subunit g, mitochondrial [K02140]
  107363049: V-type proton ATPase catalytic subunit A [K02145; EC 7.1.2.2]
  Vha55 (107359151): V-type proton ATPase subunit B [K02147]
  Vha44 (107362593): V-type proton ATPase subunit C [K02148]
  Vha36-1 (107367063): V-type proton ATPase subunit D [K02149]
  Vha26 (107370305): V-type proton ATPase subunit E [K02150]
  107363852: LOW QUALITY PROTEIN: V-type proton ATPase subunit F 1-like [K02151]
  107367146: V-type proton ATPase subunit F 1 [K02151]
  Vha13 (107360755): V-type proton ATPase subunit G [K02152]
  VhaSFD (107362735): V-type proton ATPase subunit H [K02144]
  107360464: V-type proton ATPase 116 kDa subunit a [K02154]
  107372063: V-type proton ATPase 116 kDa subunit a isoform X1 [K02154]
  107372073: V-type proton ATPase 116 kDa subunit a isoform X1 [K02154]
  107365215: V-type proton ATPase 16 kDa proteolipid subunit [K02155]
  107360906: V-type proton ATPase 21 kDa proteolipid subunit [K03661]
  107368962: V-type proton ATPase 21 kDa proteolipid subunit [K03661]
  107365354: V-type proton ATPase subunit d [K02146]
  107364942: V-type proton ATPase subunit d-like [K02146]
  107364684: V-type proton ATPase subunit d-like [K02146]
  107371471: V-type proton ATPase subunit d 1 [K02146]
  112538894: uncharacterized protein LOC112538894 [K02153]
  Nurf-38 (107365835): inorganic pyrophosphatase [K11726; EC 3.6.1.1]

The pathway described above: Oxidative phosphorylation - Tetranychus urticae (two-spotted spider mite)
KEGG pathway tut00190
Class: Metabolism > Energy metabolism

Modules complete in this genome
  NADH:ubiquinone oxidoreductase, mitochondria (M00142)
  NADH dehydrogenase (ubiquinone) Fe-S protein/flavoprotein complex, mitochondria (M00143)
  Succinate dehydrogenase (ubiquinone) (M00148)
  Cytochrome bc1 complex respiratory unit (M00151)
